Pathway: Tyrosine metabolism - Pseudomonas benzopyrenica
KEGG pathway pben00350
Organism: Pseudomonas benzopyrenica (Prokaryotes > Bacteria > other Gammaproteobacteria > Pseudomonas)
Genes are placed on KEGG's reference pathway by orthology. The organism may not use every step.
Only part of this genome's gene assignments is listed here.
Class: Metabolism > Amino acid metabolism

Tyrosine degradation, tyrosine => homogentisate (module M00044, partly present)
1. L-Tyrosine <=> 3-(4-Hydroxyphenyl)pyruvate. L-Tyrosine + 2-Oxoglutarate <=> 3-(4-Hydroxyphenyl)pyruvate + L-Glutamate (R00734, EC 2.6.1.57, 2.6.1.9). Catalysed by histidinol-phosphate aminotransferase: hisC (V6W80_06130), hisC (V6W80_15975); aromatic-amino-acid transaminase: V6W80_13580.
2. 3-(4-Hydroxyphenyl)pyruvate => Homogentisate. Reaction R02521.
3. Homogentisate => 4-Maleylacetoacetate. Homogentisate + Oxygen <=> 4-Maleylacetoacetate (R02519, EC 1.13.11.5). Catalysed by homogentisate 1,2-dioxygenase: hmgA (V6W80_10475).
4. 4-Maleylacetoacetate <=> 4-Fumarylacetoacetate (R03181, EC 5.2.1.2). Catalysed by maleylacetoacetate isomerase: maiA (V6W80_10485).
5. 4-Fumarylacetoacetate => Acetoacetate + Fumarate. Acetoacetate + Fumarate <=> 4-Fumarylacetoacetate + H2O (R01364, EC 3.7.1.2). Catalysed by fumarylacetoacetase: fahA (V6W80_10480).

Further reactions
  3,4-Dihydroxyphenylacetate <=> 2-Hydroxy-5-carboxymethylmuconate semialdehyde. 3,4-Dihydroxyphenylacetate + Oxygen <=> 2-Hydroxy-5-carboxymethylmuconate semialdehyde (R03303, EC 1.13.11.15). Catalysed by 3,4-dihydroxyphenylacetate 2,3-dioxygenase: hpaD (V6W80_13440).
  2-Hydroxy-5-carboxymethylmuconate semialdehyde <=> 5-Carboxymethyl-2-hydroxymuconate. 2-Hydroxy-5-carboxymethylmuconate semialdehyde + NAD+ + H2O <=> 5-Carboxymethyl-2-hydroxymuconate + NADH + H+ (R04418, EC 1.2.1.60). Catalysed by 5-carboxymethyl-2-hydroxymuconic-semialdehyde dehydrogenase: hpaE (V6W80_13435).
  Tyramine => 4-Hydroxyphenylacetaldehyde. Tyramine + H2O + Oxygen <=> 4-Hydroxyphenylacetaldehyde + Ammonia + Hydrogen peroxide (R02382, EC 1.4.3.4). Catalysed by monoamine oxidase: V6W80_03450.
  4-Hydroxyphenylacetate => 3,4-Dihydroxyphenylacetate. 4-Hydroxyphenylacetate + Oxygen + NADH + H+ <=> 3,4-Dihydroxyphenylacetate + NAD+ + H2O (R02698, EC 1.14.14.9). Catalysed by 4-hydroxyphenylacetate 3-monooxygenase: hpaB (V6W80_13410); flavin reductase (NADH): hpaC (V6W80_13415).
  2-Hydroxyhepta-2,4-dienedioate => 2,4-Dihydroxyhept-2-enedioate. 2-Hydroxyhepta-2,4-dienedioate + H2O <=> 2,4-Dihydroxyhept-2-enedioate (R06897, EC 4.2.1.-). Catalysed by 2-oxo-hept-3-ene-1,7-dioate hydratase: hpaH (V6W80_13455).
  2-Oxohept-3-enedioate => 2,4-Dihydroxyhept-2-enedioate. 2-Oxohept-3-enedioate + H2O <=> 2,4-Dihydroxyhept-2-enedioate (R04132, EC 4.2.1.-). Catalysed by 2-oxo-hept-3-ene-1,7-dioate hydratase: hpaH.
  Dopamine => 3,4-Dihydroxyphenylacetaldehyde. Dopamine + H2O + Oxygen <=> 3,4-Dihydroxyphenylacetaldehyde + Ammonia + Hydrogen peroxide (R04300, EC 1.4.3.4). Catalysed by monoamine oxidase: V6W80_03450.
  3-Methoxytyramine => 3-Methoxy-4-hydroxyphenylacetaldehyde. 3-Methoxytyramine + H2O + Oxygen <=> 3-Methoxy-4-hydroxyphenylacetaldehyde + Hydrogen peroxide + Ammonia (R04890, EC 1.4.3.4). Catalysed by monoamine oxidase: V6W80_03450.
  L-Noradrenaline => 3,4-Dihydroxymandelaldehyde. L-Noradrenaline + H2O + Oxygen <=> 3,4-Dihydroxymandelaldehyde + Ammonia + Hydrogen peroxide (R02532, EC 1.4.3.4). Catalysed by monoamine oxidase: V6W80_03450.
  L-Normetanephrine => 3-Methoxy-4-hydroxyphenylglycolaldehyde. L-Normetanephrine + H2O + Oxygen <=> 3-Methoxy-4-hydroxyphenylglycolaldehyde + Ammonia + Hydrogen peroxide (R04893, EC 1.4.3.4). Catalysed by monoamine oxidase: V6W80_03450.
  L-Adrenaline => 3,4-Dihydroxymandelaldehyde. L-Adrenaline + H2O + Oxygen <=> 3,4-Dihydroxymandelaldehyde + Methylamine + Hydrogen peroxide (R02919, EC 1.4.3.4). Catalysed by monoamine oxidase: V6W80_03450.
  L-Metanephrine => 3-Methoxy-4-hydroxyphenylglycolaldehyde. L-Metanephrine + H2O + Oxygen <=> 3-Methoxy-4-hydroxyphenylglycolaldehyde + Hydrogen peroxide + Methylamine (R04894, EC 1.4.3.4). Catalysed by monoamine oxidase: V6W80_03450.
  3-Hydroxyphenylacetate => 3,4-Dihydroxyphenylacetate. 3-Hydroxyphenylacetate + Oxygen + NADH + H+ <=> 3,4-Dihydroxyphenylacetate + NAD+ + H2O (R03299, EC 1.14.14.9). Catalysed by 4-hydroxyphenylacetate 3-monooxygenase: hpaB; flavin reductase (NADH): hpaC.
  3,4-Dihydroxyphenylethyleneglycol <=> 3,4-Dihydroxymandelaldehyde. 3,4-Dihydroxyphenylethyleneglycol + NAD+ <=> 3,4-Dihydroxymandelaldehyde + NADH + H+ (R04880, EC 1.1.1.1). Catalysed by alcohol dehydrogenase: V6W80_20200; S-(hydroxymethyl)glutathione dehydrogenase / alcohol dehydrogenase: V6W80_06300; alcohol dehydrogenase, propanol-preferring: adhP (V6W80_21475).
